Organism: Adhaeribacter aerolatus. Proteins placed by automatic annotation (unreviewed entries).

Sub-pathway: GDP-L-fucose from GDP-alpha-D-mannose
Step 2 of 2: GDP-L-fucose synthase (EC 1.1.1.271). Genes: fcl (AAE02nite_08990, A0A512AU42)
  GDP-beta-L-fucose + NADP(+) = GDP-4-dehydro-alpha-D-rhamnose + NADPH + H(+) [RHEA:18885]

Pathway: GDP-L-fucose biosynthesis via de novo pathway (nucleotide-sugar biosynthesis) in Adhaeribacter aerolatus.
